TRNA-queuosine biosynthesis in Bombilactobacillus apium

Class: tRNA modification. Proteins placed by automatic annotation (unreviewed entries).

Member: tRNA-guanosine(34) preQ1 transglycosylase (EC 2.4.2.29). Genes: tgt (HU830_08240, A0A850REG9)
  7-aminomethyl-7-carbaguanine + guanosine(34) in tRNA = 7-aminomethyl-7-carbaguanosine(34) in tRNA + guanine [RHEA:24104]
Member: S-adenosylmethionine:tRNA ribosyltransferase-isomerase (EC 2.4.99.17). Genes: queA (HU830_08235, A0A850R8C9)
  7-aminomethyl-7-carbaguanosine(34) in tRNA + S-adenosyl-L-methionine = epoxyqueuosine(34) in tRNA + adenine + L-methionine + 2 H(+) [RHEA:32155]
